Organism: Aspergillus sclerotioniger CBS 115572. Proteins placed by automatic annotation (unreviewed entries).

Other members. Genes: BO94DRAFT_533390 (A0A317X365)

Pathway: L-alanine degradation via transaminase pathway (amino-acid degradation) in Aspergillus sclerotioniger CBS 115572.
